Organism: Oryza brachyantha
Source: MapMan bin assignment (PLAZA 5.0)

Genes assigned to this bin (2):
- OB07G27920
- OB10G16450

MapMan bin: DNA damage response > nucleotide excision repair (NER) > global genome nucleotide excision repair (GG-NER) > multifunctional centrin (CEN1/2)
Identifier: 14.6.1.1
Parent bin: DNA damage response > nucleotide excision repair (NER) > global genome nucleotide excision repair (GG-NER)
